Organism: Shimia marina. Proteins placed by automatic annotation (unreviewed entries).

Member: glucose-6-phosphate isomerase (EC 5.3.1.9). Genes: pgi (SHM7688_03215, A0A0P1ET67)
  alpha-D-glucose 6-phosphate = beta-D-fructose 6-phosphate [RHEA:11816]
Member: triose-phosphate isomerase (EC 5.3.1.1). Genes: tpiA (SHM7688_02412, A0A0P1ER57)
  D-glyceraldehyde 3-phosphate = dihydroxyacetone phosphate [RHEA:18585]
Member: phosphoenolpyruvate carboxykinase (ATP) (EC 4.1.1.49). Genes: pckA (SHM7688_00401, A0A0P1F7I3)
  oxaloacetate + ATP = phosphoenolpyruvate + ADP + CO2 [RHEA:18617]
Member: pyruvate carboxylase (EC 6.4.1.1). Genes: cfiB (SHM7688_01601, A0A0P1EPB6)
  hydrogencarbonate + pyruvate + ATP = oxaloacetate + ADP + phosphate + H(+) [RHEA:20844]

Pathway: gluconeogenesis (carbohydrate biosynthesis) in Shimia marina.
